1-deoxy-D-xylulose 5-phosphate biosynthesis in Primorskyibacter sedentarius

Class: Metabolic intermediate biosynthesis. Proteins placed by automatic annotation (unreviewed entries).

Sub-pathway: 1-deoxy-D-xylulose 5-phosphate from D-glyceraldehyde 3-phosphate and pyruvate
Step 1 of 1: 1-deoxy-D-xylulose-5-phosphate synthase (EC 2.2.1.7). Genes: dxs (EDD52_11469, A0A4V2UN23)
  D-glyceraldehyde 3-phosphate + pyruvate + H(+) = 1-deoxy-D-xylulose 5-phosphate + CO2 [RHEA:12605]
